A KEGG organism pathway
Organism: Bucephala clangula (common goldeneye) (Eukaryotes > Animals > Birds > Anseriformes)
The steps and any description are KEGG's general ones. This genome's genes are matched to them by orthology.
Only part of this genome's gene assignments is listed here.

Interactions and regulation (reference wiring, genes placed by orthology)
Key: -> activation, -| inhibition, => induced expression, =| repressed expression, --- binding, -+- dissociation, ..> indirect effect, -/- lost interaction, ... state change.
L-Noradrenaline -> ADRB1
ADRB1 -> GNAS
GNAS -> ADCY1 group (ADCY1, ADCY2, ADCY5, LOC308440628)
ADCY1 group -> RAPGEF3/RAPGEF4
RAPGEF3/RAPGEF4 -> MAPK11 group (MAPK11, MAPK12, MAPK13, MAPK14)
L-Adrenaline -> ADRB1
Isoproterenol -> ADRB1
KCNK2 --- POPDC2
3',5'-Cyclic AMP -> PRKACB; POPDC2
PRKACB -> FXYD2; KCNQ1/KCNE1/LOC308441979; ATP2B1/ATP2B2/ATP2B4; SLC8A1/SLC8A3; SCN4B/LOC308444059; CACNA1C group (CACNA1C, CACNA1D, CACNA1S, CACNA2D3, CACNG1, CACNG3); RYR2; PPP1R1A; CREB1 group (CREB1, ATF4, CREB3L2, CREB3L1, CREB3L3, CREB5) (phosphorylation)
GNAI1/GNAI2/GNAI3 -> MAPK1; PIK3CG/PIK3R6/PIK3R5
PIK3CG/PIK3R6/PIK3R5 -> AKT1/AKT3
PPP2CB group (PPP2CB, PPP2CA, PPP2R2C, PPP2R2D, PPP2R2B, PPP2R2A, PPP2R5D, PPP2R5C, PPP2R5E, PPP2R5A) -| CACNA1C group; RYR2 (dephosphorylation)
Calcium cation -> CALM1 group (CALM1, CALML4, CALM2, CALM3, LOC308442506); RYR2
CALM1 group -> CAMK2D/CAMK2G/CAMK2A
CAMK2D/CAMK2G/CAMK2A -> SCN4B/LOC308444059; CACNA1C group; RYR2 (phosphorylation)
TNNT2 -+- ACTC1
ACTC1 --- MYL2/MYL3/LOC308453157
PPP2CB group -| PPP1R1A (dephosphorylation)
AGTR1/AGTR2 -> LOC308455252
LOC308455252 -> PLCB2/PLCB4/PLCB1
PLCB2/PLCB4/PLCB1 -> Diacylglycerol; D-myo-Inositol 1,4,5-trisphosphate
Diacylglycerol -> PRKCA
PRKCA -> PPP1R1A (phosphorylation)
PRKCA -> MAPK1
L-Noradrenaline -> ADRA1B/ADRA1D
ADRA1B/ADRA1D -> LOC308455252
L-Adrenaline -> ADRA1B/ADRA1D
TPM4 --- ACTC1
Calcium cation -> PRKCA

Genes
FXYD2 (308452194): sodium/potassium-transporting ATPase subunit gamma (FXYD domain-containing ion transport regulator 2) [K01538]
BCL2 (308440833): apoptosis regulator Bcl-2 [K02161]
LOC308442506 (308442506): calmodulin [K02183]
CALM1 (308445000): calmodulin [K02183]
CALML4 (308447925): calmodulin [K02183]
CALM2 (308453207): calmodulin [K02183]
CALM3 (308454557): calmodulin [K02183]
PRKCA (308450791): classical protein kinase C alpha type [K02677; EC 2.7.11.13]
ADRA1B (308449237): adrenergic receptor alpha-1B [K04136]
ADRA1D (308442565): adrenergic receptor alpha-1D [K04137]
ADRB1 (308445837): adrenergic receptor beta-1 [K04141]
AGTR1 (308447157): angiotensin II receptor type 1 [K04166]
AGTR2 (308448708): angiotensin II receptor type 2 [K04167]
PRKACB (308446870): protein kinase A [K04345; EC 2.7.11.11]
RAPGEF4 (308445309): Rap guanine nucleotide exchange factor 4 [K04351]
PPP2R2C (308442822): serine/threonine-protein phosphatase 2A regulatory subunit B [K04354]
PPP2R2D (308446301): serine/threonine-protein phosphatase 2A regulatory subunit B [K04354]
PPP2R2B (308449384): serine/threonine-protein phosphatase 2A regulatory subunit B [K04354]
PPP2R2A (308453710): serine/threonine-protein phosphatase 2A regulatory subunit B [K04354]
MAPK1 (308450665): mitogen-activated protein kinase 1/3 [K04371; EC 2.7.11.24]
ATF4 (308441579): cyclic AMP-dependent transcription factor ATF-4 [K04374]
PPP2CB (308443394): serine/threonine-protein phosphatase 2A catalytic subunit [K04382; EC 3.1.3.16]
PPP2CA (308449177): serine/threonine-protein phosphatase 2A catalytic subunit [K04382; EC 3.1.3.16]
MAPK11 (308442020): p38 MAP kinase [K04441; EC 2.7.11.24]
MAPK12 (308442021): p38 MAP kinase [K04441; EC 2.7.11.24]
MAPK13 (308452598): p38 MAP kinase [K04441; EC 2.7.11.24]
MAPK14 (308452785): p38 MAP kinase [K04441; EC 2.7.11.24]
AKT1 (308444513): RAC serine/threonine-protein kinase [K04456; EC 2.7.11.1]
AKT3 (308456898): RAC serine/threonine-protein kinase [K04456; EC 2.7.11.1]
CAMK2D (308443291): calcium/calmodulin-dependent protein kinase (CaM kinase) II [K04515; EC 2.7.11.17]
CAMK2G (308446294): calcium/calmodulin-dependent protein kinase (CaM kinase) II [K04515; EC 2.7.11.17]
CAMK2A (308449334): calcium/calmodulin-dependent protein kinase (CaM kinase) II [K04515; EC 2.7.11.17]
GNAI1 (308441776): guanine nucleotide-binding protein G(i) subunit alpha [K04630]
GNAI2 (308447650): guanine nucleotide-binding protein G(i) subunit alpha [K04630]
GNAI3 (308452670): guanine nucleotide-binding protein G(i) subunit alpha [K04630]
GNAS (308450296): guanine nucleotide-binding protein G(s) subunit alpha [K04632]
LOC308455252 (308455252): guanine nucleotide-binding protein G(q) subunit alpha [K04634]
LOC308444059 (308444059): voltage-gated sodium channel type V alpha [K04838]
SCN4B (308452186): voltage-gated sodium channel type IV beta [K04848]
CACNA1C (308442264): voltage-dependent calcium channel L type alpha-1C [K04850]
CACNA1D (308447706): voltage-dependent calcium channel L type alpha-1D [K04851]
CACNA1S (308452640): voltage-dependent calcium channel L type alpha-1S [K04857]
CACNA2D3 (308447851): voltage-dependent calcium channel alpha-2/delta-3 [K04860]
CACNG1 (308451064): voltage-dependent calcium channel gamma-1 [K04866]
CACNG3 (308449633): voltage-dependent calcium channel gamma-3 [K04868]
KCNE1 (308443907): potassium voltage-gated channel Isk-related subfamily E member 1 [K04894]
KCNK2 (308440494): potassium channel subfamily K member 2 [K04913]
LOC308441979 (308441979): potassium voltage-gated channel KQT-like subfamily member 1 [K04926]
KCNQ1 (308444977): potassium voltage-gated channel KQT-like subfamily member 1 [K04926]
RYR2 (308457232): ryanodine receptor 2 [K04962]
SLC8A1 (308440545): sodium/calcium exchanger 1 [K05849]
SLC8A3 (308444249): sodium/calcium exchanger 3 [K05849]
ATP2B1 (308441851): P-type Ca2+ transporter type 2B [K05850; EC 7.2.2.10]
ATP2B2 (308447549): P-type Ca2+ transporter type 2B [K05850; EC 7.2.2.10]
ATP2B4 (308452762): P-type Ca2+ transporter type 2B [K05850; EC 7.2.2.10]
ATP2A2 (308450603): P-type Ca2+ transporter type 2A [K05853; EC 7.2.2.10]
ATP2A3 (308451407): P-type Ca2+ transporter type 2A [K05853; EC 7.2.2.10]
LOC308456293 (308456293): P-type Ca2+ transporter type 2A [K05853; EC 7.2.2.10]
PLCB2 (308445179): phosphatidylinositol phospholipase C, beta [K05858; EC 3.1.4.11]
PLCB4 (308452901): phosphatidylinositol phospholipase C, beta [K05858; EC 3.1.4.11]
PLCB1 (308457239): phosphatidylinositol phospholipase C, beta [K05858; EC 3.1.4.11]
CREB1 (308445252): cyclic AMP-responsive element-binding protein 1 [K05870]
RAPGEF3 (308454029): Rap guanine nucleotide exchange factor 3 [K08014]
ADCY1 (308444049): adenylate cyclase 1 [K08041; EC 4.6.1.1]
ADCY2 (308441224): adenylate cyclase 2 [K08042; EC 4.6.1.1]
LOC308440628 (308440628): adenylate cyclase 3 [K08043; EC 4.6.1.1]
ADCY5 (308445796): adenylate cyclase 5 [K08045; EC 4.6.1.1]
PPP1R1A (308454037): protein phosphatase 1 regulatory subunit 1A [K08050]
CREB5 (308443889): cyclic AMP-responsive element-binding protein 5 [K09047]
CREB3L2 (308442377): cyclic AMP-responsive element-binding protein 3 [K09048]
CREB3L1 (308444753): cyclic AMP-responsive element-binding protein 3 [K09048]
CREB3L3 (308453347): cyclic AMP-responsive element-binding protein 3 [K09048]
MYL2 (308450670): myosin regulatory light chain 2 [K10351]
TPM4 (308453280): tropomyosin 4 [K10375]
PPP2R5D (308440570): serine/threonine-protein phosphatase 2A regulatory subunit B' [K11584]
PPP2R5C (308444469): serine/threonine-protein phosphatase 2A regulatory subunit B' [K11584]
PPP2R5E (308444830): serine/threonine-protein phosphatase 2A regulatory subunit B' [K11584]
PPP2R5A (308457297): serine/threonine-protein phosphatase 2A regulatory subunit B' [K11584]
TNNT2 (308452585): troponin T, cardiac muscle [K12045]
ACTC1 (308444514): actin, alpha cardiac muscle [K12314]
MYL3 (308443612): myosin light chain 3 [K12749]
LOC308453157 (308453157): myosin light chain 4 [K12750]
PIK3CG (308442386): phosphatidylinositol-4,5-bisphosphate 3-kinase catalytic subunit gamma [K21289; EC 2.7.1.153]
PIK3R6 (308451053): phosphoinositide-3-kinase regulatory subunit 5/6 [K21290]
PIK3R5 (308451056): phosphoinositide-3-kinase regulatory subunit 5/6 [K21290]
POPDC2 (308442201): popeye domain-containing protein 2 [K26206]

This pathway is Adrenergic signaling in cardiomyocytes - Bucephala clangula (common goldeneye).
KEGG pathway bcla04261
Class: Organismal Systems > Circulatory system

Cardiac myocytes express at least six subtypes of adrenergic receptor (AR) which include three subtypes of beta-AR (beta-1, beta-2, beta-3) and three subtypes of the alpha-1-AR (alpha-1A, alpha-1B, and alpha-1C). In the human heart the beta-1-AR is the pre- dominate receptor. Acute sympathetic stimulation of cardiac beta-1-ARs induces positive inotropic and chronotropic effects, the most effective mechanism to acutely increase output of the heart, by coupling to Gs, formation of cAMP by adenylyl cyclase (AC), and PKA- dependent phosphorylation of various target proteins (e.g., ryanodine receptor [RyR]; phospholamban [PLB], troponin I [TnI], and the L-type Ca2+ channel [LTCC]). Chronic beta-1-AR stimulation is detrimental and induces cardiomyocyte hypertrophy and apoptosis. beta-2-AR coupled to Gs exerts a proapoptotic action as well as beta-1-AR, while beta-2-AR coupled to Gi exerts an antiapoptotic action.
